SLAMF1
Organism: Ovis aries

Receptors in cell-cell communication lists:
- SLAMF1: listed by ConnectomeDB2025; inferred from the human pair; PMID 25799045, 30058241